Pigp
Organism: Mus musculus (translated from human by orthology)
Identifier: Q9JHG1
Protein name: Phosphatidylinositol N-acetylglucosaminyltransferase subunit P

Regulation collected from pathway and interaction resources:
1. Ar (Androgen receptor) regulates transcription of Pigp [HTRIdb; PMID 20610535]
2. Binding partners, no direction known: Piga [BioGRID, HINT, IntAct; PMID 10944123, 33961781]